Sphingolipid metabolism in Selaginella moellendorffii

Class: Lipid metabolism. Proteins placed by automatic annotation (unreviewed entries).

Member: serine C-palmitoyltransferase (EC 2.3.1.50). Genes: SELMODRAFT_86377 (D8R4V3), SELMODRAFT_108076 (D8S440)
  L-serine + hexadecanoyl-CoA + H(+) = 3-oxosphinganine + CO2 + CoA [RHEA:14761]
Other members. Genes: GT21A1 (SELMODRAFT_74622, D8QPT8), SELMODRAFT_92159 (D8RFJ5), SELMODRAFT_114176 (D8SDQ5)
